Protein glycosylation in Aspergillus nidulans FGSC A4

Class: Protein modification. Proteins placed by automatic annotation (unreviewed entries).

Member: UDP-N-acetylglucosamine--dolichyl-phosphate N-acetylglucosaminephosphotransferase (EC 2.7.8.15). Genes: ANIA_05888 (Q5B0P2)
  a di-trans,poly-cis-dolichyl phosphate + UDP-N-acetyl-alpha-D-glucosamine = an N-acetyl-alpha-D-glucosaminyl-diphospho-di-trans,poly-cis-dolichol + UMP [RHEA:13289]
Member: dolichyldiphosphatase (EC 3.6.1.43). Genes: ANIA_06610 (Q5AYM0)
  a di-trans,poly-cis-dolichyl diphosphate + H2O = a di-trans,poly-cis-dolichyl phosphate + phosphate + H(+) [RHEA:14385]
Member: dolichyl-phosphate beta-D-mannosyltransferase (EC 2.4.1.83). Genes: ANIA_04947 (Q5B3D3)
  a di-trans,poly-cis-dolichyl phosphate + GDP-alpha-D-mannose = a di-trans,poly-cis-dolichyl beta-D-mannosyl phosphate + GDP [RHEA:21184]
Member: dolichyl-diphosphooligosaccharide--protein glycotransferase (EC 2.4.99.18). Genes: ANIA_01455 (C8VMC4)
  a di-trans,poly-cis-dolichyl diphosphooligosaccharide + L-asparaginyl-[protein] = N(4)-(oligosaccharide-(1->4)-N-acetyl-beta-D-glucosaminyl-(1->4)-N-acetyl-beta-D-glucosaminyl)-L-asparaginyl-[protein] + a di-trans,poly-cis-dolichyl diphosphate + H(+) [RHEA:22980]
Member: GDP-Man:Man2GlcNAc2-PP-dolichol alpha-1,6-mannosyltransferase (EC 2.4.1.257); GDP-Man:Man1GlcNAc2-PP-dolichol alpha-1,3-mannosyltransferase (EC 2.4.1.132). Genes: ANIA_06874 (Q5AXV6)
  an alpha-D-Man-(1->3)-beta-D-Man-(1->4)-beta-D-GlcNAc-(1->4)-alpha-D-GlcNAc-diphospho-di-trans,poly-cis-dolichol + GDP-alpha-D-mannose = an alpha-D-Man-(1->3)-[alpha-D-Man-(1->6)]-beta-D-Man-(1->4)-beta-D-GlcNAc-(1->4)-alpha-D-GlcNAc-diphospho-di-trans,poly-cis-dolichol + GDP + H(+) [RHEA:29519]
  a beta-D-Man-(1->4)-beta-D-GlcNAc-(1->4)-alpha-D-GlcNAc-diphospho-di-trans,poly-cis-dolichol + GDP-alpha-D-mannose = an alpha-D-Man-(1->3)-beta-D-Man-(1->4)-beta-D-GlcNAc-(1->4)-alpha-D-GlcNAc-diphospho-di-trans,poly-cis-dolichol + GDP + H(+) [RHEA:29515]
Member: GDP-Man:Man3GlcNAc2-PP-dolichol alpha-1,2-mannosyltransferase (EC 2.4.1.131). Genes: ANIA_05725 (Q5B155)
  an alpha-D-Man-(1->3)-[alpha-D-Man-(1->6)]-beta-D-Man-(1->4)-beta-D-GlcNAc-(1->4)-alpha-D-GlcNAc-diphospho-di-trans,poly-cis-dolichol + 2 GDP-alpha-D-mannose = an alpha-D-Man-(1->2)-alpha-D-Man-(1->2)-alpha-D-Man-(1->3)-[alpha-D-Man-(1->6)]-beta-D-Man-(1->4)-beta-D-GlcNAc-(1->4)-alpha-D-GlcNAc-diphospho-di-trans,poly-cis-dolichol + 2 GDP + 2 H(+) [RHEA:29523]
Member: dolichyl-P-Man:Man5GlcNAc2-PP-dolichol alpha-1,3-mannosyltransferase (EC 2.4.1.258). Genes: ANIA_00104 (C8VQM2)
  an alpha-D-Man-(1->2)-alpha-D-Man-(1->2)-alpha-D-Man-(1->3)-[alpha-D-Man-(1->6)]-beta-D-Man-(1->4)-beta-D-GlcNAc-(1->4)-alpha-D-GlcNAc-diphospho-di-trans,poly-cis-dolichol + a di-trans,poly-cis-dolichyl beta-D-mannosyl phosphate = an alpha-D-Man-(1->2)-alpha-D-Man-(1->2)-alpha-D-Man-(1->3)-[alpha-D-Man-(1->3)-alpha-D-Man-(1->6)]-beta-D-Man-(1->4)-beta-D-GlcNAc-(1->4)-alpha-D-GlcNAc-diphospho-di-trans,poly-cis-dolichol + a di-trans,poly-cis-dolichyl phosphate + H(+) [RHEA:29527]
Member: dolichyl-P-Man:Man7GlcNAc2-PP-dolichol alpha-1,6-mannosyltransferase (EC 2.4.1.260). Genes: ANIA_03588 (C8V4E1)
  an alpha-D-Man-(1->2)-alpha-D-Man-(1->2)-alpha-D-Man-(1->3)-[alpha-D-Man-(1->2)-alpha-D-Man-(1->3)-alpha-D-Man-(1->6)]-beta-D-Man-(1->4)-beta-D-GlcNAc-(1->4)-alpha-D-GlcNAc-diphospho-di-trans,poly-cis-dolichol + a di-trans,poly-cis-dolichyl beta-D-mannosyl phosphate = an alpha-D-Man-(1->2)-alpha-D-Man-(1->2)-alpha-D-Man-(1->3)-[alpha-D-Man-(1->2)-alpha-D-Man-(1->3)-[alpha-D-Man-(1->6)]-alpha-D-Man-(1->6)]-beta-D-Man-(1->4)-beta-D-GlcNAc-(1->4)-alpha-D-GlcNAc-diphospho-di-trans,poly-cis-dolichol + a di-trans,poly-cis-dolichyl phosphate + H(+) [RHEA:29535]
Member: ditrans,polycis-polyprenyl diphosphate synthase [(2E,6E)-farnesyl diphosphate specific] (EC 2.5.1.87). Genes: ANIA_08878 (Q5AS52)
  n isopentenyl diphosphate + (2E,6E)-farnesyl diphosphate = a di-trans,poly-cis-polyprenyl diphosphate + n diphosphate [RHEA:53008]
Member: dolichyl-phosphate-mannose--protein mannosyltransferase (EC 2.4.1.109). Genes: ANIA_05105 (G5EB59), ANIA_04761 (Q5B3W9), ANIA_01459 (Q5BDC1)
  a di-trans,poly-cis-dolichyl beta-D-mannosyl phosphate + L-threonyl-[protein] = 3-O-(alpha-D-mannosyl)-L-threonyl-[protein] + a di-trans,poly-cis-dolichyl phosphate + H(+) [RHEA:53396]
  a di-trans,poly-cis-dolichyl beta-D-mannosyl phosphate + L-seryl-[protein] = 3-O-(alpha-D-mannosyl)-L-seryl-[protein] + a di-trans,poly-cis-dolichyl phosphate + H(+) [RHEA:17377]
Member: mannosyl-oligosaccharide 1,2-alpha-mannosidase (EC 3.2.1.113). Genes: ANIA_05748 (Q5B132), ANIA_00551 (Q5BFX9)
  N(4)-(alpha-D-Man-(1->2)-alpha-D-Man-(1->2)-alpha-D-Man-(1->3)-[alpha-D-Man-(1->3)-[alpha-D-Man-(1->2)-alpha-D-Man-(1->6)]-alpha-D-Man-(1->6)]-beta-D-Man-(1->4)-beta-D-GlcNAc-(1->4)-beta-D-GlcNAc)-L-asparaginyl-[protein] (N-glucan mannose isomer 8A1,2,3B1,3) + 3 H2O = N(4)-(alpha-D-Man-(1->3)-[alpha-D-Man-(1->3)-[alpha-D-Man-(1->6)]-alpha-D-Man-(1->6)]-beta-D-Man-(1->4)-beta-D-GlcNAc-(1->4)-beta-D-GlcNAc)-L-asparaginyl-[protein] (N-glucan mannose isomer 5A1,2) + 3 beta-D-mannose [RHEA:56028]
  N(4)-(alpha-D-Man-(1->2)-alpha-D-Man-(1->2)-alpha-D-Man-(1->3)-[alpha-D-Man-(1->2)-alpha-D-Man-(1->3)-[alpha-D-Man-(1->2)-alpha-D-Man-(1->6)]-alpha-D-Man-(1->6)]-beta-D-Man-(1->4)-beta-D-GlcNAc-(1->4)-beta-D-GlcNAc)-L-asparaginyl-[protein] (N-glucan mannose isomer 9A1,2,3B1,2,3) + 4 H2O = N(4)-(alpha-D-Man-(1->3)-[alpha-D-Man-(1->3)-[alpha-D-Man-(1->6)]-alpha-D-Man-(1->6)]-beta-D-Man-(1->4)-beta-D-GlcNAc-(1->4)-beta-D-GlcNAc)-L-asparaginyl-[protein] (N-glucan mannose isomer 5A1,2) + 4 beta-D-mannose [RHEA:56008]
Member: polyprenal reductase (EC 1.3.1.94). Genes: ANIA_04071 (C8V5G7)
  a di-trans,poly-cis-dolichal + NADP(+) = a di-trans,poly-cis-polyprenal + NADPH + H(+) [RHEA:80727]
Other members. Genes: ANIA_04031 (C8V5N3), ANIA_11163 (C8VH63), ANIA_10118 (C8VRA6), ANIA_11234 (C8VUB1), ANIA_03566 (G5EB12), ANIA_07472 (Q5AW58), ANIA_06992 (Q5AXI8), ANIA_04864 (Q5B3L6), ANIA_04683 (Q5B447), ANIA_04623 (Q5B4A7), ANIA_03733 (Q5B6U7), ANIA_02045 (Q5BBN5), ANIA_01683 (Q5BCP7)
